Carbohydrate-active enzymes of one genome, by CAZy family (locus or protein name [GenBank protein]).
Glycoside Hydrolases (GH) in 36 proteins; GlycosylTransferases (GT) in 52 proteins; Polysaccharide Lyases (PL) in 3 proteins; Carbohydrate Esterases (CE) in 3 proteins; Carbohydrate-Binding Modules (CBM) in 8 proteins

GH3
  ABDX87_02995 [XAW94034.1]
  ABDX87_08065 (BglX) [XAW94991.1]
  ABDX87_26610 [XAW93036.1]
  ABDX87_02225 (NagZ) [XAW96447.1]
GH13
  ABDX87_26150 (TreS) [XAW92952.1]
  ABDX87_00200 [XAW93519.1]
  ABDX87_00195 (TreS) [XAW93518.1]
  ABDX87_26685 [XAW93051.1]
GH15
  ABDX87_26740 [XAW93062.1]
  ABDX87_25000 [XAW92733.1]
GH17
  ABDX87_20865 [XAW91971.1]
GH17+GT2
  ABDX87_19610 [XAW91737.1]
GH23
  ABDX87_24635 [XAW92663.1]
  ABDX87_19230 (MltF) [XAW91663.1]
  ABDX87_00875 [XAW93637.1]
  ABDX87_02290 [XAW93902.1]
GH23+CBM50+CBM50+CBM50
  ABDX87_21755 [XAW92132.1]
GH39
  ABDX87_13980 [XAW96076.1]
  ABDX87_22230 [XAW92219.1]
  ABDX87_02350 [XAW96449.1]
GH50
  ABDX87_07325 [XAW94852.1]
GH73
  ABDX87_22500 (FlgJ) [XAW92266.1]
GH77
  ABDX87_26690 (MalQ) [XAW93052.1]
GH102
  ABDX87_26910 [XAW96392.1]
GH103
  ABDX87_10680 [XAW95467.1]
  ABDX87_10710 (MltB) [XAW95473.1]
GH186
  ABDX87_15850 [XAW91045.1]
  ABDX87_13990 [XAW96078.1]
GHnc
  ABDX87_13770 [XAW96035.1]
  ABDX87_05690 (MltG) [XAW94544.1]
  ABDX87_10705 [XAW95472.1]
GT2
  ABDX87_22360 [XAW92239.1]
  ABDX87_18945 [XAW91612.1]
  ABDX87_15855 (MdoH) [XAW91046.1]
  ABDX87_27550 (ArnC) [XAW93206.1]
  ABDX87_10865 [XAW95501.1]
  ABDX87_21365 [XAW92061.1]
  ABDX87_10475 [XAW95428.1]
  ABDX87_10415 [XAW95417.1]
  ABDX87_10420 [XAW95418.1]
  ABDX87_02410 [XAW93923.1]
  ABDX87_04695 [XAW94357.1]
  ABDX87_22520 [XAW92270.1]
  ABDX87_18055 [XAW91448.1]
  ABDX87_22240 [XAW92221.1]
  ABDX87_16335 [XAW91137.1]
  ABDX87_09245 (Alg8) [XAW96224.1]
  ABDX87_26580 [XAW93032.1]
  ABDX87_22265 [XAW92226.1]
GT2+GT2
  ABDX87_22515 [XAW92269.1]
GT4
  ABDX87_22215 [XAW92216.1]
  ABDX87_10385 [XAW95412.1]
  ABDX87_10505 [XAW95433.1]
  ABDX87_08235 [XAW96209.1]
  ABDX87_02345 [XAW93912.1]
  ABDX87_22225 [XAW92218.1]
  ABDX87_02355 [XAW93913.1]
  ABDX87_02360 [XAW93914.1]
  ABDX87_16280 [XAW91127.1]
  ABDX87_16315 [XAW91134.1]
  ABDX87_09635 (fragment) [XAW95277.1]
  ABDX87_22235 [XAW92220.1]
GT4+GT4+GT4
  ABDX87_10465 (fragment) [XAW96236.1]
GT5
  ABDX87_26700 (GlgA) [XAW93054.1]
GT9
  ABDX87_16270 (WaaF) [XAW91125.1]
  ABDX87_16275 (WaaC) [XAW91126.1]
GT19
  ABDX87_19725 (LpxB) [XAW96329.1]
GT28
  ABDX87_08665 (MurG) [XAW95099.1]
GT30
  ABDX87_16385 (WaaA) [XAW91146.1]
GT35
  ABDX87_15835 [XAW91042.1]
GT51
  ABDX87_12520 (MtgA) [XAW95811.1]
  ABDX87_10180 (MrcB) [XAW95376.1]
  ABDX87_15995 [XAW91073.1]
GT83
  ABDX87_27535 (ArnT) [XAW93204.1]
GT84+GH189+GH94
  ABDX87_02705 [XAW93979.1]
GT104
  ABDX87_06020 (EarP) [XAW94603.1]
GT119
  ABDX87_08670 (FtsW) [XAW96216.1]
  ABDX87_10715 (RodA) [XAW96239.1]
GTnc
  ABDX87_16330 [XAW91136.1]
  ABDX87_22545 (PseG) [XAW92275.1]
  ABDX87_10835 [XAW95495.1]
  ABDX87_26375 (fragment) [XAW96383.1]
PL5
  ABDX87_09275 [XAW95209.1]
PL7
  ABDX87_04335 [XAW94288.1]
  ABDX87_16130 [XAW91099.1]
CE4
  ABDX87_12285 [XAW95766.1]
  ABDX87_22920 (PuuE) [XAW92345.1]
CE11
  ABDX87_08635 (LpxC) [XAW95093.1]
CBM48+GH13
  ABDX87_00190 (GlgB) [XAW93517.1]
  ABDX87_26695 (TreZ) [XAW93053.1]
  ABDX87_26675 (GlgX) [XAW93049.1]
CBM50
  ABDX87_13705 [XAW96023.1]
  ABDX87_15155 (LysM) [XAW90918.1]
  ABDX87_19810 [XAW91774.1]
  ABDX87_16530 [XAW91170.1]

Name of this entry: Pseudomonas abietaniphila BHJ04.